Iron-sulfur cluster biosynthesis in Methanosarcina vacuolata Z-761

Class: Cofactor biosynthesis. Proteins placed by automatic annotation (unreviewed entries).

Member: cysteine desulfurase (EC 2.8.1.7). Genes: iscS (MSVAZ_1396, A0A0E3Q529), iscS (MSVAZ_2321, A0A0E3Q725)
  (sulfur carrier)-H + L-cysteine = (sulfur carrier)-SH + L-alanine [RHEA:43892]
